Organism: Ancylostoma caninum. Proteins placed by automatic annotation (unreviewed entries).

Other members. Genes: ANCCAN_30270 (A0A368EWE6), ANCCAN_13563 (A0A368GBX2), ANCCAN_11933 (A0A368GCM1)

Pathway: phosphatidylcholine biosynthesis (phospholipid metabolism) in Ancylostoma caninum.
